MapMan bin: Protein translocation > nucleus > nucleocytoplasmic transport > nuclear pore complex (NPC) > outer ring > scaffold nucleoporin (NUP96/MOS3)
Species: Elaeis guineensis
Database: MapMan bin assignment (PLAZA 5.0)
Identifier: 23.5.1.1.1.4
Parent bin: Protein translocation > nucleus > nucleocytoplasmic transport > nuclear pore complex (NPC) > outer ring

Genes assigned to this bin (1):
- p5.00_sc00291_p0022
